Glycine biosynthesis in Paractinoplanes atraurantiacus

Class: Amino-acid biosynthesis. Proteins placed by automatic annotation (unreviewed entries).

Sub-pathway: glycine from L-serine
Step 1 of 1: glycine hydroxymethyltransferase (EC 2.1.2.1). Genes: glyA (SAMN05421748_101936, A0A285FGZ0), glyA (SAMN05421748_12312, A0A285JND0)
  (6R)-5,10-methylene-5,6,7,8-tetrahydrofolate + glycine + H2O = (6S)-5,6,7,8-tetrahydrofolate + L-serine [RHEA:15481]
